Organism: Ornatilinea apprima. Proteins placed by automatic annotation (unreviewed entries).

Member: acyl phosphate:glycerol-3-phosphate acyltransferase (EC 2.3.1.275). Genes: plsY (ADN00_01065, A0A0P6XD38)
  an acyl phosphate + sn-glycerol 3-phosphate = a 1-acyl-sn-glycero-3-phosphate + phosphate [RHEA:34075]
Member: phosphate acyltransferase (EC 2.3.1.274). Genes: plsX (ADN00_13575, A0A0P6X4H7)
  a fatty acyl-[ACP] + phosphate = an acyl phosphate + holo-[ACP] [RHEA:42292]

Pathway: phospholipid metabolism (lipid metabolism) in Ornatilinea apprima.
